One subsystem of 176090.4 (emmamglass/ProbioticsAndWomensHealth), a genome-scale metabolic model of Streptococcus sinensis: 26 reactions and 37 genes.
The model file names no subsystems; reactions are grouped by the subsystem or pathway that their identifiers have in BiGG, VMH, KEGG or MetaCyc, so a group may be only a fragment of its pathway.
Gene identifiers with a prefix, such as ssa:SSA_0383, appear to be sequence matches in KEGG and can belong to other species.

reaction | equation | compartment | EC | gene rule | PMID
Salicin 6-phosphate glucohydrolase | Salicin-6P + H2O ⇌ Saligenin + beta-D-Glucose 6-phosphate | cytosol | 3.2.1.86 | ssa:SSA_0383 or sgo:SGO_0297 or ecas:ECBG_00555 | -
Arbutin 6-phosphate glucohydrolase | Arbutin-6P + H2O ⇌ Quinol + beta-D-Glucose 6-phosphate | cytosol | 3.2.1.86 | ssa:SSA_0383 or sgo:SGO_0297 or ecas:ECBG_00555 | -
Glucose-6-Phosphate Isomerase | D-glucose-6-phosphate ⇌ beta-D-Glucose 6-phosphate | cytosol | 5.1.3.15, 5.3.1.9 | sgo:SGO_0154 | -
Glucose-6-Phosphate Isomerase | beta-D-Glucose 6-phosphate ⇌ D-fructose-6-phosphate | cytosol | 5.3.1.9 | sgo:SGO_0154 | -
Glucokinase | ATP + beta-D-Glucose ⇌ ADP + H+ + beta-D-Glucose 6-phosphate | cytosol | 2.7.1.1, 2.7.1.2 | sans:DK43_05065 or fmo:C4N19_01680 or brh:RBRH_01407 or myl:C3E77_01360 | -
DIHYDLIPACETRANS-RXN | Dihydrolipoamide + Acetyl-CoA ⇌ S-Acetyldihydrolipoamide + CoA | cytosol | 2.3.1.12 | ssa:SSA_1175 | -
2-(alpha-Hydroxyethyl)thiamine diphosphate:lipoamide | Lipoamide + 2-Hydroxyethyl-ThPP ⇌ TPP + S-Acetyldihydrolipoamide | cytosol | 1.2.4.1 | soi:I872_04530 or soi:I872_04535 | -
pyruvate dehydrogenase E1 component alpha subunit | Pyruvate + TPP + H+ → 2-Hydroxyethyl-ThPP + CO2 | cytosol | 1.2.4.1, 2.2.1.6, 4.1.1.1 | soi:I872_04530 or soi:I872_04535 or ssa:SSA_1970 or ssa:SSA_1969 | -
Phosphoglucomutase | Glucose-1-phosphate ⇌ D-glucose-6-phosphate | cytosol | 5.4.2.2, 5.4.2.5 | sanc:SANR_1220 or salx:SALLE_v1c03860 | -
Enzyme N6-(Dihydrolipoyl)Lysine:Nad+ Oxidoreductase; Dihydrolipoyl Dehydrogenase | Dihydrolipoamide-E + NAD ⇌ Enzyme N6-(lipoyl)lysine + NADH + H+ | cytosol | 1.8.1.4 | soi:I872_04520 | -
ALCOHOL-DEHYDROG-RXN | Ethanol + NAD ⇌ NADH + H+ + Acetaldehyde | cytosol | 1.1.1.1, 1.1.1.71 | scg:SCI_0109 or spei:EHW89_00425 | -
ATP:oxaloacetate carboxy-lyase (transphosphorylating) | ATP + Oxaloacetate ⇌ ADP + CO2 + Phosphoenolpyruvate | cytosol | 4.1.1.49 | soi:I872_07295 | -
ATP:pyruvate 2-O-phosphotransferase | ADP + Phosphoenolpyruvate + H+ ⇌ ATP + Pyruvate | cytosol | 2.7.1.40 | stv:V470_05355 | -
(S)-Lactate:NAD+ oxidoreductase | L-Lactate + NAD ⇌ NADH + Pyruvate + H+ | cytosol | 1.1.1.27 | stra:ATM98_02230 | -
14-3-2-protein | 2-Phospho-D-glycerate ⇌ H2O + Phosphoenolpyruvate | cytosol | 4.2.1.11 | ski:D7D50_06510 | -
Aldose 1-epimerase | D-Glucose ⇌ beta-D-Glucose | cytosol | 5.1.3.3 | soi:I872_00215 or ssv:SSU98_0443 | -
Alpha-D-Glucose-1-Phosphate Phosphohydrolase | H2O + Glucose-1-phosphate → Phosphate + ALPHA-D-GLUCOSE | cytosol | 3.1.3.10 | soi:I872_10530 | -
ATP:alpha-D-glucose 6-phosphotransferase | ATP + ALPHA-D-GLUCOSE ⇌ ADP + H+ + 6-O-phosphonato-alpha-D-glucopyranose | cytosol | 2.7.1.1, 2.7.1.2 | sans:DK43_05065 or fmo:C4N19_01680 or brh:RBRH_01407 or myl:C3E77_01360 | -
RXN-6182 | 6-O-phosphonato-alpha-D-glucopyranose ⇌ 6-O-phosphonato-beta-D-fructofuranose | cytosol | 5.3.1.9 | sgo:SGO_0154 | -
6-phosphofructokinase | ATP + 6-O-phosphonato-beta-D-fructofuranose ⇌ ADP + H+ + 1,6-di-O-phosphonato-beta-D-fructofuranose | cytosol | 2.7.1.11 | stv:V470_05360 | -
1,6-Diphosphofructose aldolase | 1,6-di-O-phosphonato-beta-D-fructofuranose ⇌ Glycerone-phosphate + Glyceraldehyde3-phosphate | cytosol | 4.1.2.13 | stv:V470_06985 | -
Triosephosphate Isomerase | Glyceraldehyde3-phosphate ⇌ Glycerone-phosphate | cytosol | 5.3.1.1 | sgw:D7D53_01530 | -
D-glyceraldehyde 3-phosphate:NADP+ oxidoreductase | Glyceraldehyde3-phosphate + H2O + NADP ⇌ 3-Phosphoglycerate + NADPH + 2 H+ | cytosol | 1.2.1.9 | ssa:SSA_0774 | -
2-Phospho-D-glycerate 2,3-phosphomutase | 3-Phosphoglycerate ⇌ 2-Phospho-D-glycerate | cytosol | 5.4.2.1, 5.4.2.11, 5.4.2.12 | vbc:C5Q97_16525 or seqi:A6J79_07920 or srat:FY406_00775 or tci:A7K98_16505 or sib:SIR_1767 or strs:SSAL8618_05235 | -
3-PGK | ATP + 3-Phosphoglycerate ⇌ ADP + 1,3-Bisphospho-D-glycerate | cytosol | 2.7.2.3 | stra:ATM98_06010 | -
3-phosphoglyceraldehyde dehydrogenase | NAD + Phosphate + Glyceraldehyde3-phosphate ⇌ NADH + H+ + 1,3-Bisphospho-D-glycerate | cytosol | 1.2.1.12, 1.2.1.59 | stj:SALIVA_1852 | -

Subsystem: Glycolysis / Gluconeogenesis